Acetyl-CoA biosynthesis in Athelia psychrophila

Class: Metabolic intermediate biosynthesis. Proteins placed by automatic annotation (unreviewed entries).

Sub-pathway: acetyl-CoA from acetate
Step 1 of 2: acetate kinase (EC 2.7.2.1). Genes: FIBSPDRAFT_1037234 (A0A166UFT3)
  acetate + ATP = acetyl phosphate + ADP [RHEA:11352]
